5-phospho-alpha-D-ribose 1-diphosphate biosynthesis in Paracoccus haeundaensis

Class: Metabolic intermediate biosynthesis. Proteins placed by automatic annotation (unreviewed entries).

Sub-pathway: 5-phospho-alpha-D-ribose 1-diphosphate from D-ribose 5-phosphate (route I)
Step 1 of 1: ribose-phosphate diphosphokinase (EC 2.7.6.1). Genes: prs (FHD67_12195, A0A5C4R5R9)
  D-ribose 5-phosphate + ATP = 5-phospho-alpha-D-ribose 1-diphosphate + AMP + H(+) [RHEA:15609]

Sub-pathway: 5-phospho-alpha-D-ribose 1-diphosphate from D-ribose 5-phosphate (route II)
Step 3 of 3: ribose 1,5-bisphosphate phosphokinase (EC 2.7.4.23). Genes: phnN (FHD67_08115, A0A5C4R7K4)
  alpha-D-ribose 1,5-bisphosphate + ATP = 5-phospho-alpha-D-ribose 1-diphosphate + ADP [RHEA:20109]

Not placed at a step:
Member: phosphopentomutase (EC 5.4.2.7). Genes: deoB (FHD67_01340, A0A5C4RAS7)
  alpha-D-ribose 1-phosphate = D-ribose 5-phosphate [RHEA:18793]
  2-deoxy-alpha-D-ribose 1-phosphate = 2-deoxy-D-ribose 5-phosphate [RHEA:27658]
